Organism: Fructilactobacillus sanfranciscensis LS451, genome GCF_009496975.1 (Bacilli); 32 of 33 orthologous groups of one pathway present.

- RplA, Ribosomal protein L1 (COG0081): LS451_RS02265 (WP_014081766.1, 230 aa)
- RplB, Ribosomal protein L2 (COG0090): LS451_RS05835 (WP_014082375.1, 281 aa)
- RplC, Ribosomal protein L3 (COG0087): LS451_RS05850 (WP_014082378.1, 210 aa)
- RplD, Ribosomal protein L4 (COG0088): LS451_RS05845 (WP_014082377.1, 207 aa)
- RplE, Ribosomal protein L5 (COG0094): LS451_RS05790 (WP_014082366.1, 180 aa)
- RplF, Ribosomal protein L6P/L9E (COG0097): LS451_RS05775 (WP_056957912.1, 179 aa)
- RplI, Ribosomal protein L9 (COG0359): LS451_RS00055 (WP_014081367.1, 150 aa)
- RplJ, Ribosomal protein L10 (COG0244): LS451_RS02270 (WP_014081767.1, 169 aa)
- RplK, Ribosomal protein L11 (COG0080): LS451_RS02260 (WP_041817634.1, 141 aa)
- RplL, Ribosomal protein L7/L12 (COG0222): LS451_RS02275 (WP_014081768.1, 120 aa)
- RplM, Ribosomal protein L13 (COG0102): LS451_RS05690 (WP_014082346.1, 174 aa)
- RplN, Ribosomal protein L14 (COG0093): LS451_RS05800 (WP_014082368.1, 122 aa)
- RplO, Ribosomal protein L15 (COG0200): LS451_RS05755 (WP_041817918.1, 143 aa)
- RplP, Ribosomal protein L16/L10AE (COG0197): LS451_RS05815 (WP_014082371.1, 144 aa)
- RplQ, Ribosomal protein L17 (COG0203): LS451_RS05715 (WP_014082351.1, 126 aa)
- RplR, Ribosomal protein L18 (COG0256): LS451_RS05770 (WP_041817919.1, 118 aa)
- RplS, Ribosomal protein L19 (COG0335): LS451_RS03485 (WP_056957582.1, 119 aa)
- RplT, Ribosomal protein L20 (COG0292): LS451_RS03145 (WP_014081902.1, 117 aa)
- RplU, Ribosomal protein L21 (COG0261): LS451_RS03305 (WP_041817715.1, 102 aa)
- RplV, Ribosomal protein L22 (COG0091): LS451_RS05825 (WP_014082373.1, 118 aa)
- RplW, Ribosomal protein L23 (COG0089): LS451_RS05840 (WP_014082376.1, 95 aa)
- RplX, Ribosomal protein L24 (COG0198): LS451_RS05795 (WP_014082367.1, 102 aa)
- RpmA, Ribosomal protein L27 (COG0211): LS451_RS03315 (WP_014081934.1, 98 aa)
- RpmB, Ribosomal protein L28 (COG0227): LS451_RS03410 (WP_014081953.1, 61 aa)
- RpmC, Ribosomal protein L29 (COG0255): LS451_RS05810 (WP_014082370.1, 64 aa)
- RpmD, Ribosomal protein L30/L7E (COG1841): LS451_RS05760 (WP_014082360.1, 61 aa)
- RpmE, Ribosomal protein L31 (COG0254): LS451_RS01975 (WP_041817614.1, 82 aa)
- RpmF, Ribosomal protein L32 (COG0333): LS451_RS03195 (WP_014081912.1, 60 aa)
- RpmG, Ribosomal protein L33 (COG0267): LS451_RS02245 (WP_014081762.1, 49 aa), LS451_RS03250 (WP_014081923.1, 49 aa)
- RpmH, Ribosomal protein L34 (COG0230): LS451_RS06965 (WP_014082553.1, 44 aa)
- RpmI, Ribosomal protein L35 (COG0291): LS451_RS03140 (WP_014081901.1, 64 aa)
- RpmJ, Ribosomal protein L36 (COG0257): LS451_RS05735 (WP_014082355.1, 39 aa)
Not found in this genome: RplY (COG1825)

Pathway or system: Ribosome 50S subunit.
